Cysteine Metabolism in Actinoplanes missouriensis 431
Subsystem of EMBL GEMs Actinoplanes missouriensis 431, a genome-scale metabolic model of Actinoplanes missouriensis 431. It holds 12 reactions and 20 genes.
The model file names no subsystems; reactions are grouped by the subsystem or pathway that their identifiers have in BiGG, VMH, KEGG or MetaCyc, so a group may be only a fragment of its pathway.

1. Alanyl aminopeptidase (cys-gly), EC 3.4.13.18
   Cys-Gly + H2O -> L-Cysteine + Glycine  (cytosol)
   Genes: WP_014441508.1 or WP_014447666.1 or WP_041830540.1

2. Cysteine synthase  Thiosulfate, EC 2.5.1.47, 2.5.1.49, 4.2.99.8
   O-Acetyl-L-serine + Reduced thioredoxin + Thiosulfate <-> Acetate + L-Cysteine + H+ + Sulfite + Oxidized thioredoxin  (cytosol)
   Genes: WP_014445080.1

3. Cysteine Desulfhydrase, EC 4.4.1.8
   L-Cysteine + H2O -> Hydrogen sulfide + Ammonium + Pyruvate  (cytosol)
   Genes: WP_014442300.1 or WP_014442374.1

4. Cysteine synthase, EC 2.5.1.65
   O-Acetyl-L-serine + Hydrogen sulfide -> Acetate + L-Cysteine + H+  (cytosol)
   Genes: WP_014441961.1 or WP_014445080.1 or WP_041830511.1

5. Cysteine transaminase, EC 2.6.1.3
   2-Oxoglutarate + L-Cysteine <-> L-Glutamate + Mercaptopyruvate  (cytosol)
   Genes: WP_083888762.1

6. Cysteine synthase, EC 2.5.1.47, 2.5.1.65
   O-Acetyl-L-serine + Hydrogen sulfide -> Acetate + L-Cysteine  (cytosol)
   Genes: WP_014445080.1

7. Sulfate adenyltransferase, EC 2.7.7.4
   ATP + GTP + H2O + Sulfate -> Adenosine 5'-phosphosulfate + GDP + Phosphate + Diphosphate  (cytosol)
   Genes: WP_014440721.1 or (WP_014447600.1 and WP_014447601.1)

8. Adenylyl-sulfate kinase, EC 2.7.1.25
   Adenosine 5'-phosphosulfate + ATP -> ADP + H+ + 3'-Phosphoadenylyl sulfate  (cytosol)
   Genes: WP_014440856.1 or WP_014445777.1 or (WP_014447600.1 and WP_014447601.1)

9. Phosphoadenylyl-sulfate reductase (thioredoxin), EC 1.8.4.8
   3'-Phosphoadenylyl sulfate + Reduced thioredoxin -> 2 H+ + Adenosine 3',5'-bisphosphate + Sulfite + Oxidized thioredoxin  (cytosol)
   Genes: WP_014447268.1 or WP_014447397.1 or WP_014447651.1

10. 3',5'-bisphosphate nucleotidase, EC 3.1.3.7
   H2O + Adenosine 3',5'-bisphosphate -> AMP + Phosphate  (cytosol)
   Genes: WP_014447602.1

11. Serine O-acetyltransferase, EC 2.3.1.30
   Acetyl-CoA + L-Serine <-> O-Acetyl-L-serine + Coenzyme A  (cytosol)
   Genes: WP_014441749.1

12. O-acetyl-L-serine sulfhydrylase, EC 2.5.1.47
   O-Acetyl-L-serine + Thiosulfate -> Acetate + S-Sulfo-L-cysteine  (cytosol)
   Genes: WP_014441961.1 or WP_014445080.1 or WP_014447732.1

Genes: WP_014440856.1, WP_014445777.1, WP_014447600.1, WP_014447601.1, WP_014445080.1, WP_014441508.1, WP_014447666.1, WP_041830540.1, WP_014447602.1, WP_014442300.1, WP_014442374.1, WP_014441961.1, WP_041830511.1, WP_083888762.1, WP_014447268.1, WP_014447397.1, WP_014447651.1, WP_014440721.1, WP_014441749.1, WP_014447732.1